# Arginine and proline metabolism - Staphylococcus felis
KEGG pathway sfq00330
Organism: Staphylococcus felis (Prokaryotes > Bacteria > Bacilli > Staphylococcus)
Projected from a reference pathway through KEGG orthologs, so not all of it need apply to this organism.
Only part of this genome's gene assignments is listed here.
Class: Metabolism > Amino acid metabolism

## Proline metabolism (module M00972, complete in this genome)
Step 1: L-Ornithine <=> L-Glutamate 5-semialdehyde. L-Ornithine + 2-Oxoglutarate <=> L-Glutamate 5-semialdehyde + L-Glutamate (R00667, EC 2.6.1.13). Catalysed by ornithine--oxo-acid transaminase: C7J90_06550.
Step 2: L-Glutamate 5-semialdehyde <=> (S)-1-Pyrroline-5-carboxylate. L-Glutamate 5-semialdehyde <=> (S)-1-Pyrroline-5-carboxylate + H2O (R03314). Non-enzymatic.
Step 3: (S)-1-Pyrroline-5-carboxylate <=> L-Proline. L-Proline + NAD+ <=> (S)-1-Pyrroline-5-carboxylate + NADH + H+ (R01248, EC 1.5.1.2). Catalysed by pyrroline-5-carboxylate reductase: proC (C7J90_09085). Alternatively: L-Proline + NADP+ <=> (S)-1-Pyrroline-5-carboxylate + NADPH + H+ (R01251, EC 1.5.1.2). Catalysed by pyrroline-5-carboxylate reductase: proC.
Step 4: L-Proline => (S)-1-Pyrroline-5-carboxylate. L-Proline + Quinone <=> (S)-1-Pyrroline-5-carboxylate + Hydroquinone (R01253, EC 1.5.5.2). Catalysed by proline dehydrogenase: C7J90_10355.

## Further reactions
* N4-Acetylaminobutanal => 4-Acetamidobutanoate. N4-Acetylaminobutanal + NAD+ + H2O <=> 4-Acetamidobutanoate + NADH + H+ (R05050, EC 1.2.1.3). Catalysed by aldehyde dehydrogenase (NAD+): C7J90_00285, C7J90_04995.
* L-Glutamate 5-semialdehyde => L-Glutamate. L-Glutamate 5-semialdehyde + NADP+ + H2O <=> L-Glutamate + NADPH + H+ (R13148, EC 1.2.1.88). Catalysed by 1-pyrroline-5-carboxylate dehydrogenase: pruA (C7J90_06545).
* L-Arginine => L-Ornithine. L-Arginine + H2O <=> L-Ornithine + Urea (R00551, EC 3.5.3.1). Catalysed by arginase: rocF (C7J90_03610).
* N(omega)-Hydroxyarginine => Nitric oxide. 2 N(omega)-Hydroxyarginine + Reduced flavodoxin + 2 Oxygen <=> 2 L-Citrulline + 2 Nitric oxide + Oxidized flavodoxin + 2 H2O (R11713, EC 1.14.14.47). Catalysed by nitric-oxide synthase, bacterial: C7J90_11510.
* L-Arginine => N(omega)-Hydroxyarginine. 2 L-Arginine + 2 Reduced flavodoxin + 2 Oxygen <=> 2 N(omega)-Hydroxyarginine + 2 Oxidized flavodoxin + 2 H2O (R11712, EC 1.14.14.47). Catalysed by nitric-oxide synthase, bacterial: C7J90_11510.
* 4-Aminobutyraldehyde => 4-Aminobutanoate. 4-Aminobutyraldehyde + NADP+ + H2O <=> 4-Aminobutanoate + NADPH + H+ (R01986, EC 1.2.1.3). Catalysed by aldehyde dehydrogenase (NAD+): C7J90_00285, C7J90_04995.
* 4-Aminobutyraldehyde => 4-Aminobutanoate. 4-Aminobutyraldehyde + NAD+ + H2O <=> 4-Aminobutanoate + NADH + H+ (R02549, EC 1.2.1.3). Catalysed by aldehyde dehydrogenase (NAD+): C7J90_00285, C7J90_04995.
* L-Glutamate 5-semialdehyde => L-Glutamate. L-Glutamate 5-semialdehyde + NAD+ + H2O <=> L-Glutamate + NADH + H+ (R00245, EC 1.2.1.88). Catalysed by 1-pyrroline-5-carboxylate dehydrogenase: pruA.
* (S)-1-Pyrroline-5-carboxylate => L-Glutamate. (S)-1-Pyrroline-5-carboxylate + NAD+ + 2 H2O <=> L-Glutamate + NADH + H+ (R00707, EC 1.2.1.88). Catalysed by 1-pyrroline-5-carboxylate dehydrogenase: pruA.
* L-1-Pyrroline-3-hydroxy-5-carboxylate => Hydroxyproline. Hydroxyproline + NAD+ <=> L-1-Pyrroline-3-hydroxy-5-carboxylate + NADH + H+ (R03291, EC 1.5.1.2). Catalysed by pyrroline-5-carboxylate reductase: proC.
* L-1-Pyrroline-3-hydroxy-5-carboxylate => Hydroxyproline. Hydroxyproline + NADP+ <=> L-1-Pyrroline-3-hydroxy-5-carboxylate + NADPH + H+ (R03293, EC 1.5.1.2). Catalysed by pyrroline-5-carboxylate reductase: proC.
* L-4-Hydroxyglutamate semialdehyde => L-erythro-4-Hydroxyglutamate. L-erythro-4-Hydroxyglutamate + NADH + H+ <=> L-4-Hydroxyglutamate semialdehyde + NAD+ + H2O (R05051, EC 1.2.1.88). Catalysed by 1-pyrroline-5-carboxylate dehydrogenase: pruA.
* L-erythro-4-Hydroxyglutamate => (4R)-4-Hydroxy-2-oxoglutarate. D-Aspartate + (4R)-4-Hydroxy-2-oxoglutarate <=> Oxaloacetate + L-erythro-4-Hydroxyglutamate (R05053, EC 2.6.1.21). Catalysed by D-alanine transaminase: dat (C7J90_10285).
* L-1-Pyrroline-3-hydroxy-5-carboxylate => L-erythro-4-Hydroxyglutamate. L-1-Pyrroline-3-hydroxy-5-carboxylate + NAD+ + 2 H2O <=> L-erythro-4-Hydroxyglutamate + NADH + H+ (R04444, EC 1.2.1.88). Catalysed by 1-pyrroline-5-carboxylate dehydrogenase: pruA.
* L-1-Pyrroline-3-hydroxy-5-carboxylate => L-erythro-4-Hydroxyglutamate. L-1-Pyrroline-3-hydroxy-5-carboxylate + NADP+ + 2 H2O <=> L-erythro-4-Hydroxyglutamate + NADPH + H+ (R04445, EC 1.2.1.88). Catalysed by 1-pyrroline-5-carboxylate dehydrogenase: pruA.

## Modules complete in this genome
* Proline degradation, proline => glutamate (M00970)
* Proline metabolism (M00972)
